Organism: Phyllostachys edulis
Source: MapMan bin assignment (PLAZA 5.0)

Genes assigned to this bin (5):
PH02Gene03511, PH02Gene11421, PH02Gene20662, PH02Gene30752, PH02Gene00211

MapMan bin: Carbohydrate metabolism > nucleotide sugar biosynthesis > GDP-D-mannose biosynthesis > GDP-D-mannose pyrophosphorylase (VTC1)
Identifier: 3.13.1.1
Parent bin: Carbohydrate metabolism > nucleotide sugar biosynthesis > GDP-D-mannose biosynthesis
